EMBL GEMs Enterococcus thailandicus F0711D 46: genome-scale metabolic model of Enterococcus thailandicus F0711D 46
Built automatically with CarveMe from the RefSeq genome (Machado et al. 2018, PMID 30192979).

The model has 1187 reactions, 891 metabolites and 510 genes. Metabolites by compartment: cytosol 647, extracellular space 145, periplasm 99.
The model file names no subsystems; reactions are grouped by the subsystem or pathway that their identifiers have in BiGG, VMH, KEGG or MetaCyc, so a group may be only a fragment of its pathway.

Subsystems (reactions, genes):
- Exchange and demand reactions: 145, 0
- Cell Envelope Biosynthesis: 114, 33
- Transport: 89, 93
- Glycerophospholipid metabolism: 82, 11
- Nucleotide Salvage Pathway: 78, 37
- Cofactor and Prosthetic Group Biosynthesis: 77, 51
- Alternate Carbon Metabolism: 70, 59
- Transport, Inner Membrane: 66, 28
- Transport, extracellular: 34, 20
- Transport, Outer Membrane Porin: 32, 1
- Inorganic Ion Transport and Metabolism: 27, 11
- Purine and Pyrimidine Biosynthesis: 21, 21
- Methionine Metabolism: 20, 7
- Glycolysis / Gluconeogenesis: 18, 24
- Membrane Lipid Metabolism: 15, 6
- Tyrosine, Tryptophan, and Phenylalanine Metabolism: 13, 8
- Cysteine Metabolism: 12, 9
- Arginine and proline metabolism: 11, 10
- Pentose phosphate pathway: 11, 12
- Carbohydrates and related molecules: 10, 10
- Folate Metabolism: 10, 8
- Reactions with no subsystem: 10, 7
- Glycine and Serine Metabolism: 9, 8
- Membrane Metabolism: 9, 1
- Nucleotides and nucleic acids: 8, 6
- Pyruvate metabolism: 7, 5
- Threonine and Lysine Metabolism: 7, 5
- Oxidative Phosphorylation: 7, 6
- Histidine metabolism: 6, 5
- Methylglyoxal Metabolism: 6, 7
- Starch and sucrose metabolism: 6, 6
- Sterol Biosynthesis: 6, 3
- Amino acids and related molecules: 6, 3
- Alanine and Aspartate Metabolism: 5, 7
- PHAs Metabolism: 4, 0
- Valine, leucine, and isoleucine metabolism: 4, 1
- Nucleotide Metabolism: 4, 4
- Murein Recycling: 4, 3
- Nitrogen metabolism: 4, 2
- Pyrimidine metabolism: 4, 3
- NAD Metabolism: 4, 3
- Lipopolysaccharide Biosynthesis / Recycling: 4, 0
- Galactose metabolism: 3, 4
- TCA cycle: 3, 2
- Citric Acid Cycle: 3, 1
- Purine metabolism: 3, 2
- Butanoate metabolism: 3, 1
- Folate biosynthesis: 3, 0
- Polyprenyl Metabolism: 3, 1
- Glutamate metabolism: 3, 2
- Putative Transporters: 3, 2
- Glyoxylate Metabolism: 3, 4
- Glycine, serine, alanine, and threonine metabolism: 3, 1
- Amino Acid Metabolism: 3, 1
- Mannan Metabolism: 3, 1
- Murein Biosynthesis: 3, 3
- Anaplerotic Reactions: 3, 4
- 1 2 Propanediol Catabolism: 2, 0
- Transport, Outer Membrane: 2, 1
- Glycerolipid metabolism: 2, 2
- Membrane bioenergetics: 2, 1
- Riboflavin metabolism: 2, 2
- Fatty acid activation: 2, 2
- Fatty Acid Metabolism: 2, 0
- Fructose and mannose metabolism: 2, 2
- Glycine, serine and threonine metabolism: 2, 0
- Glucan Metabolism: 2, 1
- Vitamins and Cofactor Biosynthesis: 2, 2
- Biomass and maintenance functions: 2, 3
- Xylan Metabolism: 2, 1
- Ubiquinone and other terpenoid-quinone biosynthesis: 1, 1
- Benzoate degradation: 1, 1
- Carbohydrate Metabolism: 1, 1
- Vitamins & Cofactor Biosynthesis: 1, 1
- Alternate Carbon, Butanediol Metabolism: 1, 0
- Pyruvate Met: 1, 1
- Nucleotides: 1, 1
- Purine metabolism (De novo): 1, 2
- IMP Biosynthesis: 1, 0
- ARG transport: 1, 1
- Cellulose Metabolism: 1, 0
- Other Amino Acid Metabolism: 1, 1
- UTP/CTP de novo Synthesis: 1, 0
- Phenylacetyl-CoA pathway: 1, 0
- Fatty Acid Degradation: 1, 1
- Energy Metabolism: 1, 0
- Respiratory chain: 1, 0
- Fatty acid synthesis: 1, 0
- One carbon pool by folate: 1, 0
- Glyoxylate and dicarboxylate metabolism: 1, 1
- Calvin cycle/Pentose phosphate pathway: 1, 0
- Glutathione metabolism: 1, 1
- Central Metabolism: 1, 1
- Laminarine Metabolism: 1, 1
- Sulfur metabolism: 1, 0
- Nicotinate and nicotinamide metabolism: 1, 1
- Phenylalanine metabolism: 1, 0
- Propanoate metabolism: 1, 0
- Pyridoxine Metabolism: 1, 0
- Raffinose Metabolism: 1, 1
- Secondary transporters: 1, 1
- Alanine, aspartate and glutamate metabolism: 1, 0
- Oxidoreduction of electron transfer metabolites: 1, 0
- Phosphate and sulfur: 1, 1
- Lipopolysaccharide biosynthesis: 1, 1
- Tryptophan metabolism: 1, 2
- Aminosugar metabolism: 1, 1

Biomass reaction Biomass reaction: 0.000215957 10-Formyltetrahydrofolate + 0.497466 L-Alanine + 0.000215957 S-Adenosyl-L-methionine + 0.286451 L-Arginine + 0.233442 L-Asparagine + 0.233442 L-Aspartate + 52.4155 ATP + 0.00504062 Calcium + 0.00504062 Chloride + 0.000557809 Coenzyme A + 9.68419e-05 Co2+ + 0.129292 CTP + 0.000686609 Cu2+ + 0.0886878 L-Cysteine + 0.0253397 DATP + 0.0261638 DCTP + 0.0261638 DGTP + 0.0253397 DTTP + 0.000215957 Flavin adenine dinucleotide oxidized + 0.00650293 Fe2+ + 0.00756142 Fe3+ + 0.254849 L-Glutamine + 0.254849 L-Glutamate + 0.59329 Glycine + 0.208303 GTP + 47.0666 H2O + 0.0917461 L-Histidine + 0.281354 L-Isoleucine + 0.189029 Potassium + 0.436303 L-Leucine + 0.332324 L-Lysine + 0.148832 L-Methionine + 0.00840103 Magnesium + 0.000215957 5,10-Methylenetetrahydrofolate + 0.000669178 Mn2+ + 9.68419e-05 Menaquinol 8 + 0.00177318 Nicotinamide adenine dinucleotide + 0.000432883 Nicotinamide adenine dinucleotide phosphate + 0.179414 L-Phenylalanine + 0.214074 L-Proline + 0.000215957 Pyridoxal 5'-phosphate + 0.000215957 Riboflavin + 0.208977 L-Serine + 0.004201 Sulfate + 0.000215957 5,6,7,8-Tetrahydrofolate + 0.000215957 Thiamine diphosphate + 0.245675 L-Threonine + 0.0550478 L-Tryptophan + 0.133541 L-Tyrosine + 0.0968419 Undecaprenyl-diphospho-N-acetylmuramoyl-(N-acetylglucosamine)-L-ala-D-glu-meso-2,6-diaminopimeloyl-D-ala-D-ala + 0.139553 UTP + 0.409798 L-Valine + 0.000330231 Zinc => 52.2462 ADP + 52.2462 H+ + 52.242 Phosphate + 0.749462 Diphosphate